GMP biosynthesis in Anaerococcus prevotii ACS-065-V-Col13

Class: Purine metabolism. Proteins placed by automatic annotation (unreviewed entries).

Sub-pathway: GMP from XMP (L-Gln route)
Step 1 of 1: GMP synthase (glutamine-hydrolyzing) (EC 6.3.5.2). Genes: guaA (HMPREF9290_0518, F0GXH4)
  XMP + L-glutamine + ATP + H2O = GMP + L-glutamate + AMP + diphosphate + 2 H(+) [RHEA:11680]
